Purine nucleoside salvage in Cytobacillus depressus

Class: Purine metabolism. Proteins placed by automatic annotation (unreviewed entries).

Member: purine-nucleoside phosphorylase (EC 2.4.2.1). Genes: F7731_02140 (A0A6L3VCG9)
  a purine 2'-deoxy-D-ribonucleoside + phosphate = a purine nucleobase + 2-deoxy-alpha-D-ribose 1-phosphate [RHEA:36431]
